Target: TMEM14DP
Organism: Homo sapiens
Evidence: text mining, prediction, high-throughput screens or automatic expansion of pathway diagrams; not curated as such by hand
Identifier: A8MWL7
Protein name: Transmembrane protein 14DP

Text-mined or predicted regulation:
1. Transcription factors without a cited paper, each regulates transcription of TMEM14DP: HNF4A [PAZAR, DoRothEA confidence D]

Intercellular roles and location: intracellular, transmembrane